Organism: Paracoccus tegillarcae. Proteins placed by automatic annotation (unreviewed entries).

Sub-pathway: heme O from protoheme
Step 1 of 1: heme o synthase (EC 2.5.1.141). Genes: ctaB (CUV01_03180, A0A2K9F0T3)
  heme b + (2E,6E)-farnesyl diphosphate + H2O = Fe(II)-heme o + diphosphate [RHEA:28070]

Pathway: heme O biosynthesis (porphyrin-containing compound metabolism) in Paracoccus tegillarcae.
